DTTP biosynthesis in Albidovulum denitrificans

Class: Pyrimidine metabolism. Proteins placed by automatic annotation (unreviewed entries).

Member: thymidylate synthase (FAD) (EC 2.1.1.148). Genes: thyX (LX70_00843, A0A2S8SE06)
  dUMP + (6R)-5,10-methylene-5,6,7,8-tetrahydrofolate + NADPH + H(+) = dTMP + (6S)-5,6,7,8-tetrahydrofolate + NADP(+) [RHEA:29043]
